# RrC2290_p3 targets (part 2 of 2)

Organism: Raphanus raphanistrum
Source: PlantRegMap
Method: promoter scan with the factor's binding motif, no further support

Genes with the motif in their promoter, continued:
RrC53970_p1, RrC544_p2, RrC10585_p3, RrC5275_p2, RrC10291_p1, RrC8103_p1, RrC26724_p1, RrC347_p5, RrC6977_p2, RrC8415_p1, RrC6337_p2, RrC12283_p2, RrC6724_p1, RrC1041_p1, RrC18141_p1, RrC4088_p3, RrC1586_p5, RrC4137_p1, RrC409_p5, RrC5611_p1, RrC25109_p1, RrC33998_p1, RrC1970_p3, RrC8404_p1, RrC9602_p2,
RrC4661_p4, RrC5161_p2, RrC24475_p1, RrC15115_p1, RrC874_p2, RrC11299_p1, RrC1022_p1, RrC4474_p2, RrC9992_p1, RrC12456_p1, RrC7_p11, RrC4516_p1, RrC10149_p2, RrC10420_p2, RrC490_p7, RrC5887_p2, RrC771_p4, RrC22645_p1, RrC28_p3, RrC405_p4, RrC884_p3, RrC334_p4, RrC11809_p1, RrC14087_p1, RrC32744_p1,
RrC16245_p1, RrC4474_p3, RrC663_p2, RrC2612_p4, RrC18961_p2, RrC7783_p2, RrC360_p1, RrC14255_p1, RrC1719_p1, RrC9219_p1, RrC11908_p2, RrC1213_p2, RrC8736_p2, RrC379_p4, RrC7137_p2, RrC8806_p3, RrC1627_p3, RrC32_p8, RrC4588_p1, RrC1592_p1, RrC3720_p2, RrC17853_p1, RrC11866_p1, RrC2941_p4, RrC12181_p1,
RrC9957_p1, RrC7126_p3, RrC27387_p1, RrC12402_p2, RrC5001_p3, RrC2776_p2, RrC20213_p1, RrC3834_p1, RrC691_p2, RrC17194_p1, RrC7380_p3, RrC2292_p3, RrC17259_p3, RrC9293_p1, RrC4279_p3, RrC1514_p3, RrC4596_p1, RrC378_p8, RrC254_p7, RrC1301_p3, RrC14922_p1, RrC8917_p1, RrC10087_p2, RrC24124_p2, RrC956_p5,
RrC4871_p1, RrC6831_p4, RrC38_p15, RrC313_p10, RrC182_p4, RrC670_p1, RrC195_p1, RrC1231_p3, RrC4064_p1, RrC39778_p1, RrC377_p10, RrC2944_p4, RrC2697_p5, RrC15342_p1, RrC8058_p1, RrC30928_p1, RrC3239_p4, RrC1936_p2, RrC2637_p2, RrC9138_p2, RrC1172_p4, RrC1469_p4, RrC2389_p1, RrC32_p7, RrC543_p5,
RrC5811_p2, RrC4697_p1, RrC268_p5, RrC735_p5, RrC388_p7, RrC22150_p1, RrC18984_p1, RrC3960_p1, RrC2140_p4, RrC17513_p1, RrC2121_p4, RrC13595_p2, RrC3918_p1, RrC3254_p2, RrC25908_p1, RrC11282_p2, RrC1774_p5, RrC6204_p2, RrC3430_p4, RrC673_p3, RrC6606_p3, RrC11482_p1, RrC36873_p1, RrC16761_p1, RrC6734_p3,
RrC16090_p1, RrC1668_p7, RrC2068_p3, RrC3690_p2, RrC339_p9, RrC11552_p2, RrC939_p1, RrC19848_p1, RrC10040_p3, RrC1112_p4, RrC530_p3, RrC3632_p2, RrC179_p3, RrC6039_p2, RrC6307_p1, RrC1869_p2, RrC1281_p6, RrC799_p7, RrC3008_p2, RrC1933_p1, RrC4834_p2, RrC550_p3, RrC5125_p3, RrC13397_p1, RrC10958_p1,
RrC1822_p3, RrC21780_p1, RrC5253_p4, RrC886_p2, RrC6355_p1, RrC4138_p1, RrC7610_p3, RrC8648_p1, RrC2542_p1, RrC23906_p1, RrC5874_p1, RrC10104_p1, RrC2148_p2, RrC6787_p2, RrC16_p17, RrC1282_p1, RrC3054_p1, RrC6207_p1, RrC15768_p1, RrC12835_p1, RrC17465_p1, RrC4218_p2, RrC458_p7, RrC4218_p3, RrC1037_p5,
RrC10246_p1, RrC4613_p2, RrC27064_p1, RrC2096_p6, RrC2763_p2, RrC729_p3, RrC2899_p3, RrC21796_p1, RrC3225_p1, RrC1172_p5, RrC913_p1, RrC14140_p1, RrC1526_p1, RrC405_p3, RrC11684_p1, RrC7954_p1, RrC6484_p1, RrC11221_p2, RrC7733_p2, RrC6007_p1, RrC9098_p1, RrC1421_p2, RrC14006_p2, RrC576_p3, RrC22629_p1,
RrC140_p6, RrC22249_p2, RrC7238_p2, RrC926_p4, RrC5558_p2, RrC6027_p1, RrC2204_p2, RrC363_p6, RrC11971_p2, RrC936_p1, RrC14428_p1, RrC2646_p4, RrC13873_p1, RrC18057_p2, RrC37349_p1, RrC1652_p3, RrC14342_p2, RrC400_p3, RrC11944_p1, RrC16149_p1, RrC786_p9, RrC3270_p2, RrC12430_p1, RrC9023_p1, RrC3755_p1,
RrC69_p5, RrC23516_p1, RrC943_p6, RrC1836_p6, RrC6370_p1, RrC3908_p5, RrC9211_p1, RrC1112_p6, RrC552_p6, RrC1346_p1, RrC7891_p1, RrC3710_p2, RrC10008_p1, RrC2058_p3, RrC1432_p5, RrC3197_p1, RrC9114_p2, RrC14482_p1, RrC16466_p2, RrC2759_p1, RrC11020_p1, RrC15551_p2, RrC12126_p1, RrC3253_p4, RrC120_p12,
RrC94_p6, RrC4309_p1, RrC8986_p1, RrC13067_p2, RrC24679_p1, RrC6135_p1, RrC6631_p1, RrC11895_p2, RrC10851_p1, RrC733_p2, RrC2451_p4, RrC2553_p2, RrC2278_p5, RrC12434_p1, RrC9440_p1, RrC7129_p1, RrC4459_p1, RrC680_p2, RrC16292_p2, RrC5141_p3, RrC1334_p2, RrC1309_p4, RrC7270_p2, RrC1526_p3, RrC835_p1,
RrC5017_p2, RrC746_p3, RrC13692_p1, RrC10847_p1, RrC28757_p2, RrC24723_p1, RrC40_p7, RrC2049_p7, RrC43_p9, RrC14010_p4, RrC9201_p2, RrC16981_p1, RrC4986_p1, RrC628_p2, RrC3090_p3, RrC1853_p7, RrC7342_p2, RrC390_p7, RrC6887_p1, RrC165_p6, RrC1244_p5, RrC1360_p2, RrC9770_p1, RrC3231_p2, RrC13030_p1,
RrC3071_p1, RrC29_p12, RrC881_p3, RrC13091_p1, RrC9645_p2, RrC1958_p1, RrC89_p8, RrC10844_p1, RrC1451_p4, RrC3301_p2, RrC22817_p1, RrC1649_p3, RrC13638_p1, RrC8_p4, RrC69_p1, RrC1418_p1, RrC5721_p1, RrC8179_p1, RrC11002_p2, RrC2117_p7, RrC4505_p3, RrC1879_p2, RrC4066_p1, RrC7544_p1, RrC9865_p3,
RrC1_p25, RrC3762_p2, RrC387_p5, RrC504_p5, RrC25768_p1, RrC12480_p1, RrC1897_p5, RrC2908_p2, RrC13522_p2, RrC11890_p1, RrC1707_p2, RrC5881_p1, RrC7355_p4, RrC71_p5, RrC18814_p1, RrC951_p8, RrC9526_p1, RrC17435_p1, RrC9929_p1, RrC1105_p3, RrC2045_p1, RrC9236_p1, RrC7443_p1, RrC6342_p1, RrC499_p4,
RrC12579_p1, RrC8030_p2, RrC1352_p3, RrC22895_p1, RrC14215_p2, RrC18331_p1, RrC1662_p3, RrC15380_p2, RrC9910_p1, RrC6215_p6, RrC5432_p5, RrC11_p5, RrC450_p1, RrC6508_p3, RrC25326_p2, RrC8663_p2, RrC6413_p2, RrC1174_p6, RrC1446_p2, RrC7837_p2, RrC16116_p2, RrC17596_p1, RrC6180_p3, RrC16844_p1, RrC4988_p2,
RrC4325_p2, RrC4863_p4, RrC14069_p1, RrC8082_p2, RrC7759_p1, RrC8827_p3, RrC5018_p3, RrC101_p4, RrC4613_p1, RrC537_p1, RrC4925_p2, RrC800_p6, RrC23875_p1, RrC10890_p4, RrC852_p6, RrC25353_p1, RrC4572_p1, RrC1493_p1, RrC2052_p2, RrC15718_p1, RrC1961_p2, RrC11889_p1, RrC24521_p1, RrC358_p2, RrC6347_p1,
RrC11656_p1, RrC1819_p2, RrC977_p3, RrC10797_p3, RrC2575_p1, RrC602_p4, RrC1482_p3, RrC5357_p1, RrC22514_p1, RrC6146_p1, RrC3317_p1, RrC8034_p2, RrC6933_p1, RrC2357_p1, RrC739_p5, RrC2016_p1, RrC6257_p1, RrC1543_p3, RrC7640_p1, RrC7587_p1, RrC4746_p1, RrC8890_p2, RrC6106_p2, RrC1934_p4, RrC345_p2,
RrC1788_p4, RrC6643_p1, RrC4594_p6, RrC480_p5, RrC4866_p2, RrC5063_p4, RrC8540_p2, RrC7837_p1, RrC8695_p1, RrC11657_p1, RrC36386_p1, RrC1946_p4, RrC11175_p1, RrC37163_p1, RrC11277_p1, RrC9253_p1, RrC350_p2, RrC280_p1, RrC6843_p2, RrC8613_p1, RrC253_p4, RrC1179_p5, RrC2_p11, RrC9093_p1, RrC19109_p1,
RrC4025_p3, RrC3561_p4, RrC269_p2, RrC6468_p1, RrC6571_p1, RrC549_p7, RrC9440_p3, RrC5870_p1, RrC33693_p1, RrC11349_p1, RrC7958_p2, RrC421_p10, RrC764_p5, RrC13590_p1, RrC64_p3, RrC7089_p1, RrC86_p14, RrC302_p3, RrC8800_p2, RrC310_p5, RrC17726_p1, RrC10271_p1, RrC2139_p2, RrC5061_p1, RrC21243_p1,
RrC763_p7, RrC860_p4, RrC7303_p2, RrC13595_p1, RrC1967_p2, RrC2378_p1, RrC2219_p3, RrC2018_p3, RrC22010_p1, RrC19212_p1, RrC27557_p1, RrC131_p8, RrC3582_p1, RrC12146_p1, RrC6840_p2, RrC26407_p1, RrC9830_p1, RrC9124_p2, RrC1187_p2, RrC525_p6, RrC997_p3, RrC5528_p3, RrC1139_p3, RrC6094_p4, RrC824_p5,
RrC26490_p1, RrC4491_p3, RrC7746_p1, RrC2763_p1, RrC791_p4, RrC2609_p2, RrC10021_p1, RrC37158_p1, RrC497_p2, RrC24124_p1, RrC19266_p1, RrC3178_p2, RrC1307_p7, RrC1318_p3, RrC4173_p1, RrC6378_p4, RrC845_p1, RrC1913_p3, RrC15798_p1, RrC12404_p1, RrC31_p6, RrC20740_p1, RrC2176_p2, RrC387_p8, RrC20413_p1,
RrC5829_p1, RrC4070_p3, RrC2451_p5, RrC1544_p6, RrC21383_p1, RrC9924_p1, RrC3353_p2, RrC15946_p2, RrC244_p8, RrC413_p6, RrC2437_p2, RrC9826_p3, RrC1342_p3, RrC7649_p1, RrC60_p12, RrC4052_p2, RrC241_p3, RrC198_p3, RrC344_p5, RrC5699_p1, RrC2110_p3, RrC5699_p2, RrC311_p10, RrC6287_p1, RrC1449_p2,
RrC5476_p1, RrC34436_p1, RrC2234_p5, RrC1938_p5, RrC2650_p4, RrC9522_p2, RrC845_p2, RrC14534_p1, RrC9639_p1, RrC8278_p1, RrC13004_p1, RrC1415_p1, RrC17871_p1, RrC3681_p2, RrC847_p3, RrC3283_p1, RrC3717_p6, RrC1190_p2, RrC1338_p1, RrC1967_p4, RrC12033_p3, RrC153_p8, RrC6873_p1, RrC12547_p1, RrC11296_p1,
RrC8293_p2, RrC13121_p1, RrC8512_p3, RrC14495_p1, RrC322_p4, RrC855_p3, RrC9392_p2, RrC2030_p3, RrC7682_p1, RrC62738_p1, RrC5503_p2, RrC10203_p1, RrC261_p8, RrC300_p4, RrC2131_p1, RrC7292_p2, RrC8554_p1, RrC719_p8, RrC539_p4, RrC3328_p1, RrC4857_p1, RrC783_p2, RrC23066_p1, RrC3340_p1, RrC11944_p2,
RrC199_p13, RrC7476_p3, RrC10891_p2, RrC3206_p2, RrC9048_p3, RrC13234_p1, RrC614_p5, RrC2619_p1, RrC15224_p1, RrC16179_p1, RrC143_p6, RrC3081_p3, RrC347_p4, RrC2937_p4, RrC17148_p1, RrC10149_p1, RrC4482_p1, RrC23408_p1, RrC9026_p2, RrC6865_p1, RrC6811_p2, RrC2956_p2, RrC3962_p3, RrC1586_p3, RrC42061_p1,
RrC2858_p2, RrC4586_p2, RrC10281_p1, RrC23067_p1, RrC3743_p1, RrC14460_p1, RrC2550_p2, RrC3790_p2, RrC3360_p2, RrC2474_p1, RrC26209_p1, RrC3090_p1, RrC1660_p6, RrC7303_p3, RrC16595_p1, RrC102_p12, RrC3477_p3, RrC7993_p1, RrC17196_p1, RrC3347_p1, RrC1039_p5, RrC10574_p2, RrC292_p10, RrC6185_p1, RrC17280_p2,
RrC9773_p1, RrC8714_p1, RrC10957_p1, RrC8235_p2, RrC1489_p2, RrC15320_p1, RrC8500_p2, RrC47_p14, RrC17519_p3, RrC2231_p5, RrC1142_p5, RrC1221_p4, RrC9036_p2, RrC5781_p2, RrC5800_p2, RrC5458_p1, RrC26219_p1, RrC8472_p1, RrC568_p1, RrC345_p4, RrC2726_p1, RrC9509_p2, RrC13650_p1, RrC10148_p1, RrC580_p2,
RrC7818_p3, RrC3523_p2, RrC39960_p1, RrC1501_p4, RrC791_p3, RrC2558_p1, RrC10313_p1, RrC19229_p1, RrC169_p3, RrC21502_p1, RrC1672_p2, RrC648_p9, RrC6230_p1, RrC13001_p1, RrC3691_p1, RrC911_p1, RrC9410_p1, RrC17005_p1, RrC12155_p1, RrC9824_p1, RrC13745_p1, RrC2700_p1, RrC1213_p6, RrC639_p2, RrC632_p6,
RrC6783_p1, RrC1270_p2, RrC18213_p1, RrC7466_p1, RrC1832_p6, RrC21521_p1, RrC10334_p2, RrC7967_p1, RrC9391_p1, RrC391_p7, RrC2332_p1, RrC180_p4, RrC330_p3, RrC1922_p4, RrC5611_p3, RrC673_p4, RrC151_p5, RrC16007_p1, RrC16455_p1, RrC908_p1, RrC6102_p3, RrC13547_p1, RrC8012_p1, RrC2800_p2, RrC4339_p1,
RrC2923_p6, RrC24463_p1, RrC9123_p2, RrC9441_p1, RrC16550_p2, RrC62_p3, RrC8186_p2, RrC385_p1, RrC221_p3, RrC31_p10, RrC3325_p2, RrC935_p3, RrC18171_p1, RrC5551_p1, RrC2133_p3, RrC15241_p1, RrC7687_p1, RrC14262_p2, RrC296_p4, RrC6712_p2, RrC14168_p2, RrC1368_p3, RrC4577_p7, RrC13_p1, RrC2909_p4,
RrC4680_p1, RrC1205_p3, RrC15501_p1, RrC10312_p1, RrC815_p5, RrC465_p7, RrC10307_p1, RrC10997_p2, RrC10022_p1, RrC18365_p1, RrC1379_p2, RrC11_p13, RrC780_p6, RrC5662_p1, RrC3945_p3, RrC4424_p1, RrC7330_p1, RrC15805_p1, RrC22503_p1, RrC17697_p1, RrC13831_p1, RrC12490_p1, RrC6494_p2, RrC31936_p1, RrC2519_p1,
RrC22654_p1, RrC2403_p4, RrC1855_p1, RrC28545_p1, RrC1579_p1, RrC1018_p2, RrC46746_p1, RrC23970_p1, RrC9358_p3, RrC27191_p1, RrC12231_p1, RrC1490_p3, RrC171_p7, RrC962_p5, RrC739_p6, RrC1082_p2, RrC202_p1, RrC4206_p3, RrC1066_p4, RrC7370_p1, RrC629_p9, RrC140_p8, RrC11149_p1, RrC6123_p2, RrC1968_p3,
RrC3605_p3, RrC3311_p1, RrC4250_p2, RrC650_p8, RrC3134_p4, RrC1062_p1, RrC1394_p2, RrC435_p9, RrC16379_p1, RrC1697_p1, RrC1315_p3, RrC8866_p1, RrC565_p7, RrC7452_p2, RrC3136_p4, RrC519_p8, RrC2598_p3, RrC116_p10, RrC14_p10, RrC3356_p1, RrC2447_p1, RrC36247_p1, RrC1964_p1, RrC313_p2, RrC6758_p2,
RrC670_p2, RrC13563_p1, RrC5311_p1, RrC1739_p4, RrC2142_p2, RrC21660_p1, RrC5160_p1, RrC547_p3, RrC17049_p1, RrC3946_p1, RrC5404_p2, RrC5540_p1, RrC8216_p1, RrC12402_p1, RrC13971_p1, RrC65_p13, RrC10591_p2, RrC1537_p1, RrC1288_p3, RrC3586_p2, RrC2991_p1, RrC1571_p4, RrC6028_p1, RrC633_p5, RrC5078_p1,
RrC3150_p1, RrC2525_p4, RrC9048_p1, RrC29_p5, RrC5722_p1, RrC5681_p1, RrC6284_p3, RrC8933_p1, RrC230_p2, RrC908_p5, RrC17224_p1, RrC1118_p4, RrC12232_p1, RrC1532_p6, RrC16452_p1, RrC6065_p1, RrC196_p8, RrC21835_p1, RrC417_p5, RrC908_p3, RrC12530_p1, RrC22852_p1, RrC949_p6, RrC198_p6, RrC14183_p1,
RrC4315_p1, RrC1417_p3, RrC23147_p2, RrC35913_p1, RrC3808_p1, RrC13125_p2, RrC451_p7, RrC1660_p1, RrC271_p2, RrC1585_p3, RrC6339_p2, RrC11333_p1, RrC767_p7, RrC7818_p4, RrC1234_p1, RrC2061_p4, RrC160_p5, RrC8983_p2, RrC16146_p1, RrC8146_p2, RrC1686_p1, RrC15626_p1, RrC6829_p2, RrC44367_p1, RrC102_p5,
RrC6821_p3, RrC2973_p3, RrC8060_p1, RrC1026_p2, RrC671_p4, RrC9558_p1, RrC6174_p2, RrC14778_p1, RrC6833_p1, RrC2614_p5, RrC10170_p1, RrC7404_p1, RrC12685_p1, RrC2589_p4, RrC655_p6, RrC3790_p1, RrC8763_p1, RrC1801_p3, RrC7024_p1, RrC887_p4, RrC674_p8, RrC2123_p2, RrC2232_p2, RrC3861_p2, RrC15014_p2,
RrC4676_p1, RrC63_p5, RrC7750_p1, RrC724_p7, RrC5195_p1, RrC11532_p2, RrC8138_p2, RrC2481_p1, RrC3393_p3, RrC5063_p3, RrC536_p5, RrC721_p4, RrC719_p7, RrC6344_p1, RrC61_p9, RrC210_p5, RrC244_p7, RrC546_p8, RrC771_p3, RrC8413_p1, RrC27_p5, RrC7787_p1, RrC25659_p1, RrC218_p8, RrC996_p1,
RrC4945_p2, RrC26289_p1, RrC3803_p1, RrC4209_p1, RrC1600_p3, RrC2925_p2, RrC29018_p1, RrC1443_p1, RrC3002_p2, RrC7439_p1, RrC33717_p1, RrC1200_p6, RrC530_p4, RrC665_p6, RrC27247_p1, RrC17835_p1, RrC8355_p1, RrC3640_p1, RrC11643_p1, RrC5253_p3, RrC12809_p1, RrC725_p3, RrC37244_p1, RrC7348_p3, RrC6153_p2,
RrC2702_p6, RrC11583_p1, RrC2850_p3, RrC804_p6, RrC10225_p1, RrC1637_p4, RrC784_p1, RrC57_p1, RrC5253_p2, RrC520_p2, RrC1139_p5, RrC6845_p2, RrC1034_p7, RrC598_p3, RrC1717_p5, RrC2208_p2, RrC11981_p1, RrC506_p1, RrC115_p10, RrC1340_p5, RrC2018_p4, RrC142_p7, RrC4299_p1, RrC20870_p1, RrC175_p4,
RrC652_p3, RrC7671_p1, RrC1087_p2, RrC321_p6, RrC15476_p1, RrC1822_p7, RrC10399_p2, RrC18516_p2, RrC1784_p2, RrC11449_p2, RrC13979_p1, RrC13929_p1, RrC684_p3, RrC2013_p4, RrC15175_p1, RrC40124_p1, RrC12488_p1, RrC1708_p4, RrC1376_p2, RrC2568_p1, RrC8849_p2, RrC44892_p1, RrC22614_p1, RrC2552_p1, RrC298_p2,
RrC10888_p2, RrC1371_p2, RrC1093_p1, RrC9814_p1, RrC1521_p6, RrC3560_p1, RrC1545_p3, RrC1446_p3, RrC10164_p1, RrC5901_p2, RrC5634_p2, RrC2346_p4, RrC16166_p1, RrC17816_p2, RrC564_p4, RrC1854_p2, RrC1756_p3, RrC5984_p1, RrC20592_p1, RrC15467_p1, RrC3730_p2, RrC1406_p2, RrC7062_p2, RrC16837_p2, RrC2237_p1,
RrC16304_p2, RrC633_p6, RrC2713_p5, RrC21801_p1, RrC3393_p1, RrC4891_p1, RrC372_p2, RrC233_p10, RrC9718_p1, RrC27111_p1, RrC9687_p2, RrC4367_p2, RrC1729_p2, RrC22162_p1, RrC12460_p2, RrC499_p8, RrC63_p4, RrC12888_p1, RrC27438_p1, RrC262_p10, RrC68_p9, RrC936_p4, RrC5941_p2, RrC437_p1, RrC16779_p1,
RrC8043_p1, RrC6798_p2, RrC1406_p1, RrC8663_p3, RrC13688_p2, RrC10931_p2, RrC2848_p2, RrC72_p13, RrC3714_p3, RrC6261_p1, RrC50_p6, RrC1548_p1, RrC4894_p1, RrC44227_p1, RrC260_p4, RrC2796_p4, RrC12311_p1, RrC2239_p4, RrC3983_p5, RrC552_p5, RrC11164_p1, RrC6395_p1, RrC663_p3, RrC1286_p5, RrC3056_p1,
RrC5147_p2, RrC443_p2, RrC5314_p1, RrC19520_p1, RrC210_p4, RrC9653_p1, RrC1887_p3, RrC982_p3, RrC10357_p1, RrC10264_p2, RrC12294_p1, RrC13069_p1, RrC3687_p2, RrC30319_p1, RrC1561_p5, RrC770_p2, RrC15904_p1, RrC936_p3, RrC11446_p1, RrC13957_p2, RrC5209_p1, RrC3377_p3, RrC365_p14, RrC18805_p1, RrC10857_p1,
RrC12490_p2, RrC702_p1, RrC1264_p2, RrC4157_p1, RrC5953_p1, RrC11977_p1, RrC247_p1, RrC16991_p1, RrC6009_p1, RrC14441_p1, RrC6204_p6, RrC4619_p2, RrC3822_p1, RrC2950_p3, RrC304_p3, RrC3171_p5, RrC9861_p1, RrC21372_p1, RrC1961_p3, RrC178_p4, RrC6446_p1, RrC522_p8, RrC5127_p1, RrC8754_p1, RrC28366_p1,
RrC201_p6, RrC3150_p4, RrC3035_p2, RrC5845_p3, RrC15522_p1, RrC1867_p3, RrC3238_p4, RrC651_p2, RrC6612_p4, RrC11311_p2, RrC20376_p1, RrC10239_p1, RrC4298_p1, RrC2258_p2, RrC25081_p1, RrC24569_p1, RrC506_p2, RrC364_p4, RrC7531_p2, RrC19227_p2, RrC843_p5, RrC29616_p1, RrC617_p7, RrC4962_p2, RrC16703_p1,
RrC6895_p1, RrC139_p4, RrC2403_p5, RrC4145_p3, RrC26547_p1, RrC5139_p1, RrC3176_p1, RrC1896_p3, RrC700_p6, RrC6717_p1, RrC6204_p1, RrC107_p3, RrC1764_p1, RrC11320_p1, RrC1293_p2, RrC34900_p1, RrC2033_p1, RrC4527_p3, RrC1257_p6, RrC1981_p5, RrC3244_p1, RrC14800_p1, RrC590_p9, RrC9867_p2, RrC1721_p6,
RrC3089_p1, RrC1881_p4, RrC6652_p1, RrC8681_p1, RrC30643_p1, RrC7365_p3, RrC1504_p5, RrC1283_p4, RrC13190_p1, RrC6336_p1, RrC698_p2, RrC7143_p1, RrC6906_p1, RrC7068_p1, RrC21221_p1, RrC1625_p1, RrC11678_p2, RrC7731_p3, RrC24288_p1, RrC647_p7, RrC19732_p1, RrC13718_p1, RrC486_p4, RrC6900_p1, RrC36567_p1,
RrC1721_p2, RrC3605_p2, RrC602_p3, RrC223_p1, RrC1055_p5, RrC254_p8, RrC15566_p1, RrC13065_p2, RrC16487_p1, RrC4740_p5, RrC380_p9, RrC17287_p1, RrC2749_p2, RrC15393_p1, RrC13017_p2, RrC19101_p1, RrC1777_p2, RrC8734_p1, RrC977_p4, RrC1498_p5, RrC801_p6, RrC3898_p2, RrC3702_p1, RrC1111_p6, RrC821_p2,
RrC11033_p1, RrC13777_p1, RrC12259_p1, RrC3952_p3, RrC8754_p2, RrC1229_p3, RrC3539_p3, RrC4651_p2, RrC5013_p5, RrC1431_p4, RrC11907_p1, RrC4334_p2, RrC8029_p1, RrC683_p1, RrC8815_p2, RrC2822_p3, RrC9402_p2, RrC13338_p2, RrC23267_p1, RrC2317_p1, RrC9047_p1, RrC1311_p2, RrC3891_p1, RrC1325_p5, RrC3115_p4,
RrC4470_p1, RrC7402_p1, RrC401_p3, RrC13117_p1, RrC4418_p4, RrC5395_p1, RrC16434_p1, RrC22170_p1, RrC2106_p1, RrC2935_p5, RrC1384_p4, RrC5490_p1, RrC1051_p4, RrC4805_p1, RrC3372_p1, RrC1530_p1, RrC159_p5, RrC237_p12, RrC11026_p1, RrC4470_p6, RrC2002_p2, RrC1369_p2, RrC6876_p3, RrC11030_p3, RrC4003_p1,
RrC11624_p1, RrC6346_p2, RrC5073_p1, RrC1271_p2, RrC1406_p5, RrC24353_p1, RrC2374_p1, RrC2489_p3, RrC1258_p3, RrC11330_p1, RrC40946_p1, RrC23935_p1, RrC494_p7, RrC20029_p2, RrC4497_p1, RrC752_p6, RrC36720_p1
